DTDP-L-rhamnose biosynthesis in Salinimonas sediminis

Class: Carbohydrate biosynthesis. Proteins placed by automatic annotation (unreviewed entries).

Member: dTDP-4-dehydrorhamnose 3,5-epimerase (EC 5.1.3.13). Genes: rfbC (D0Y50_04195, A0A346NJD5)
  dTDP-4-dehydro-6-deoxy-alpha-D-glucose = dTDP-4-dehydro-beta-L-rhamnose [RHEA:16969]
Member: dTDP-4-dehydrorhamnose reductase (EC 1.1.1.133). Genes: rfbD (D0Y50_04190, A0A346NJD4)
  dTDP-beta-L-rhamnose + NADP(+) = dTDP-4-dehydro-beta-L-rhamnose + NADPH + H(+) [RHEA:21796]
